A KEGG organism pathway
Organism: Rhizobium binae (Prokaryotes > Bacteria > Alphaproteobacteria > Rhizobium)
Genes are placed on KEGG's reference pathway by orthology. The organism may not use every step.

[Reactions]
* L-Glutamate => L-Glutamyl 5-phosphate. ATP + L-Glutamate <=> ADP + L-Glutamyl 5-phosphate (R00239, EC 2.7.2.11). Catalysed by glutamate 5-kinase: J2J99_21700.
* L-Glutamyl 5-phosphate => L-Glutamate 5-semialdehyde. L-Glutamate 5-semialdehyde + Orthophosphate + NADP+ <=> L-Glutamyl 5-phosphate + NADPH + H+ (R03313, EC 1.2.1.41). Catalysed by glutamate-5-semialdehyde dehydrogenase: J2J99_21705.

This pathway is Carbapenem biosynthesis - Rhizobium binae.
KEGG pathway rbq00332
Class: Metabolism > Biosynthesis of other secondary metabolites
